Thiamine metabolism in unclassified Parabacteroides (metagenomic species pangenome msp_0528)
Subsystem of Gut microbiome atlas model msp_0528, a genome-scale metabolic model of unclassified Parabacteroides (metagenomic species pangenome msp_0528). It holds 10 reactions.
The model file names no subsystems; reactions are grouped by the subsystem or pathway that their identifiers have in BiGG, VMH, KEGG or MetaCyc, so a group may be only a fragment of its pathway.

reaction | equation | compartment | EC | gene rule | PMID
rxn02484: ATP:4-amino-5-hydroxymethyl-2-methylpyrimidine 5-phosphotransferase | ATP + Toxopyrimidine -> ADP + 4-Amino-5-phosphomethyl-2-methylpyrimidine | cytosol | 2.7.1.49 | - | -
rxn03108: ATP:4-amino-2-methyl-5-phosphomethylpyrimidine phosphotransferase | ATP + 4-Amino-5-phosphomethyl-2-methylpyrimidine <-> ADP + 4-Amino-2-methyl-5-diphosphomethylpyrimidine | cytosol | 2.7.4.7 | - | -
rxn02305: 2-Methyl-4-amino-5-hydroxymethylpyrimidine-diphosphate:4-methyl-5- | H+ + 4-Methyl-5--2-phosphoethyl-thiazole + 4-Amino-2-methyl-5-diphosphomethylpyrimidine <-> PPi + Thiamine phosphate | cytosol | 2.5.1.3 | - | -
rxn00438: ATP:thiamin-phosphate phosphotransferase | ATP + Thiamine phosphate <-> ADP + TPP | cytosol | 2.7.4.16 | - | -
rxn00436: Thiamin diphosphate phosphohydrolase | H2O + TPP -> Phosphate + H+ + Thiamine phosphate | cytosol | 3.6.1.15 | - | -
rxn01539: thiamin phosphatase, extracellular | H2O + Thiamine phosphate -> Phosphate + H+ + Thiamin | cytosol | 3.1.3.-, 3.1.3.2 | - | -
rxn00440: ATP:thiamin pyrophosphotransferase | ATP + Thiamin -> AMP + TPP | cytosol | 2.7.6.2 | - | -
rxn00437: ATP:thiamin pyrophosphotransferase | ATP + TPP <-> ADP + Thiamin triphosphate | cytosol | 2.7.4.15, 2.7.6.2 | - | -
rxn03909: 1-Deoxy-D-xylulose-5-phosphate pyruvate-lyase (carboxylating) | Pyruvate + H+ + Glyceraldehyde3-phosphate -> CO2 + 1-deoxy-D-xylulose5-phosphate | cytosol | 2.2.1.7 | - | -
rxn07292: L-cysteine:[ThiI] sulfurtransferase | L-Cysteine + C15811 <-> L-Alanine + C15812 | cytosol | 2.8.1.7 | - | -